Pathway: Secondary bile acid biosynthesis - Pseudomonas phenolilytica
KEGG pathway pphn00121
Organism: Pseudomonas phenolilytica (Prokaryotes > Bacteria > other Gammaproteobacteria > Pseudomonas)
Projected from a reference pathway through KEGG orthologs, so not all of it need apply to this organism.
Class: Metabolism > Lipid metabolism

[Genes]
  HU825_14750: glucose 1-dehydrogenase [K00076; EC 1.1.1.159]
